Polycomb repressive complex - Wolffia australiana
KEGG pathway wau03083
Organism: Wolffia australiana (Eukaryotes > Plants > Monocots > Alismatales)
Projected from a reference pathway through KEGG orthologs, so not all of it need apply to this organism.
Only part of this genome's gene assignments is listed here.
Class: Genetic Information Processing > Chromosome

## Genes
SKP1 (144714846): S-phase kinase-associated protein 1 [K03094]
LOC144708684 (144708684): casein kinase II subunit beta [K03115]
LOC144710177 (144710177): casein kinase II subunit beta [K03115]
LOC144711764 (144711764): casein kinase II subunit beta [K03115]
DPB (144712222): transcription factor Dp-1 [K04683]
HD1 (144701919): histone deacetylase 1/2 [K06067; EC 3.5.1.98]
HDA6 (144703369): histone deacetylase 1/2 [K06067; EC 3.5.1.98]
HDA9 (144705398): histone deacetylase 1/2 [K06067; EC 3.5.1.98]
LOC144700647 (144700647): ubiquitin-conjugating enzyme E2 D [K06689; EC 2.3.2.23]
LOC144701186 (144701186): ubiquitin-conjugating enzyme E2 D [K06689; EC 2.3.2.23]
LOC144709314 (144709314): ubiquitin-conjugating enzyme E2 D [K06689; EC 2.3.2.23]
LOC144706298 (144706298): ubiquitin carboxyl-terminal hydrolase 7 [K11838; EC 3.4.19.12]
LOC144711800 (144711800): ubiquitin carboxyl-terminal hydrolase 7 [K11838; EC 3.4.19.12]
